Inorganic Ion Transport and Metabolism in Mycobacterium sinense E1572
Subsystem of EMBL GEMs Mycobacterium sinense E1572, a genome-scale metabolic model of Mycobacterium sinense E1572. It holds 31 reactions and 13 genes.
The model file names no subsystems; reactions are grouped by the subsystem or pathway that their identifiers have in BiGG, VMH, KEGG or MetaCyc, so a group may be only a fragment of its pathway.

1. Copper (Cu+2) ABC transporter (periplasm), EC 3.6.3.4
   ATP [cytosol] + Cu2+ [cytosol] + H2O [cytosol] → ADP [cytosol] + H+ [cytosol] + Phosphate [cytosol] + Cu2+ [periplasm]
   Genes: WP_064922815.1

2. FMNH2-dependent monooxygenase (methanesulfonate), EC 1.14.14.5
   Reduced FMN + Methanesulfonate + O2 → Formaldehyde + FMN + H+ + H2O + Sulfite  (cytosol)
   Genes: WP_064920536.1 or WP_064922552.1

3. FMNH2-dependent monooxygenase (butanesulfonate), EC 1.14.14.5
   Butanesulfonate + Reduced FMN + O2 → Butanal + FMN + H+ + H2O + Sulfite  (cytosol)
   Genes: WP_064920536.1 or WP_064922552.1

4. Iron (II) transport via ABC system (periplasm)
   ATP [cytosol] + H2O [cytosol] + Fe2+ [periplasm] → ADP [cytosol] + Fe2+ [cytosol] + H+ [cytosol] + Phosphate [cytosol]
   Genes: WP_064921260.1 or WP_082952568.1

5. Iron (II) transport in via proton symport (periplasm)
   Fe2+ [periplasm] + H+ [periplasm] → Fe2+ [cytosol] + H+ [cytosol]
   Genes: WP_064923779.1

6. Enterochelin transport (secretion periplasm)
   Enterochelin [periplasm] + H+ [periplasm] → H+ [cytosol] + Enterochelin [extracellular space]
   Genes: WP_064923793.1

7. Ferroxidase, EC 1.16.3.1
   4 Fe2+ + 4 H+ + O2 → 4 Fe3+ + 2 H2O  (periplasm)

8. Potassium transport in via proton symport (periplasm)
   H+ [periplasm] + Potassium [periplasm] → H+ [cytosol] + Potassium [cytosol]
   Genes: WP_064922187.1 or WP_064924384.1

9. Magnesium (Mg+2) transport in/out via proton antiport (periplasm)
   2 H+ [cytosol] + Magnesium [periplasm] ⇌ Magnesium [cytosol] + 2 H+ [periplasm]

10. Magnesium (Mg+2) ABC transporter (ubtake, periplasm), EC 3.6.3.2
   ATP [cytosol] + H2O [cytosol] + Magnesium [periplasm] → ADP [cytosol] + H+ [cytosol] + Magnesium [cytosol] + Phosphate [cytosol]
   Genes: WP_064919953.1

11. Manganese (Mn+2) transport out via proton antiport (periplasm)
   Mn2+ [cytosol] + H+ [periplasm] → H+ [cytosol] + Mn2+ [periplasm]
   Genes: WP_064924210.1 or WP_082952695.1

12. Sodium transport out via proton antiport (cytoplasm to periplasm)
   Sodium [cytosol] + H+ [periplasm] → H+ [cytosol] + Sodium [periplasm]
   Genes: WP_064924423.1

13. Ammonia reversible transport (periplasm)
   Ammonium [periplasm] ⇌ Ammonium [cytosol]
   Genes: none (spontaneous)

14. NO transport (diffusion)
   Nitric oxide [periplasm] ⇌ Nitric oxide [cytosol]
   Genes: none (spontaneous)

15. O2 transport via diffusion (periplasm)
   O2 [periplasm] ⇌ O2 [cytosol]
   Genes: none (spontaneous)

16. Phosphate transport via ABC system (uptake, periplasm), EC 3.6.3.27
   ATP [cytosol] + H2O [cytosol] + Phosphate [periplasm] → ADP [cytosol] + H+ [cytosol] + 2 Phosphate [cytosol]

17. Salmochelin S4 Fe III transport via ABC system periplasm
   ATP [cytosol] + H2O [cytosol] + Salmochelin-S4-Fe-III [periplasm] → ADP [cytosol] + H+ [cytosol] + Phosphate [cytosol] + Salmochelin-S4-Fe-III [cytosol]

18. Salmochelin S4 Fe III reduction Fe III unloading
   Reduced FMN + 2 Salmochelin-S4-Fe-III → 2 Fe2+ + FMN + 2 H+ + 2 Salmochelin-S4  (cytosol)

19. Salmochelin S4 transport secretion periplasm
   H+ [periplasm] + Salmochelin-S4 [periplasm] → H+ [cytosol] + Salmochelin-S4 [extracellular space]

20. Cadmium (Cd+2) ABC transporter (periplasm), EC 3.6.3.46
   ATP [cytosol] + Cadmium [cytosol] + H2O [cytosol] → ADP [cytosol] + H+ [cytosol] + Phosphate [cytosol] + Cadmium [periplasm]
   Genes: WP_064922815.1

21. Cadmium (+2) transport in via permease (no H+)
   Cadmium [periplasm] → Cadmium [cytosol]

22. Cadmium (Cd+2) transport out via proton antiport (periplasm)
   Cadmium [cytosol] + H+ [periplasm] → H+ [cytosol] + Cadmium [periplasm]
   Genes: WP_064924210.1 or WP_082952695.1

23. Cobalt (Co+2) ABC transporter (periplasm)
   ATP [cytosol] + Co2+ [cytosol] + H2O [cytosol] → ADP [cytosol] + H+ [cytosol] + Phosphate [cytosol] + Co2+ [periplasm]
   Genes: WP_064922815.1

24. Cobalt transport in via permease (no H+)
   Co2+ [periplasm] → Co2+ [cytosol]

25. Cobalt (Co+2) transport out via proton antiport (periplasm)
   Co2+ [cytosol] + H+ [periplasm] → H+ [cytosol] + Co2+ [periplasm]
   Genes: WP_064924210.1 or WP_082952695.1

26. Nickle (Ni+2) ABC transporter (periplasm), EC 3.6.3.24
   ATP [cytosol] + H2O [cytosol] + Nickel [cytosol] → ADP [cytosol] + H+ [cytosol] + Phosphate [cytosol] + Nickel [periplasm]
   Genes: WP_064922815.1

27. Nickel (+2) transport in via permease (no H+)
   Nickel [periplasm] → Nickel [cytosol]

28. Nickle (Ni+2) transport out via proton antiport (periplasm)
   Nickel [cytosol] + H+ [periplasm] → H+ [cytosol] + Nickel [periplasm]
   Genes: WP_064924210.1 or WP_082952695.1

29. Zinc (Zn+2) ABC transporter, efflux (periplasm), EC 3.6.3.5
   ATP [cytosol] + H2O [cytosol] + Zinc [cytosol] → ADP [cytosol] + H+ [cytosol] + Phosphate [cytosol] + Zinc [periplasm]
   Genes: WP_064922815.1

30. Zinc transport in via permease (no H+)
   Zinc [periplasm] → Zinc [cytosol]

31. Zinc (Zn+2) transport out via proton antiport (periplasm)
   Zinc [cytosol] + H+ [periplasm] → H+ [cytosol] + Zinc [periplasm]
   Genes: WP_064924210.1 or WP_082952695.1